Carbohydrate-active enzymes of one genome, by CAZy family (locus or protein name [GenBank protein]).
Glycoside Hydrolases (GH) in 35 proteins; GlycosylTransferases (GT) in 45 proteins; Polysaccharide Lyases (PL) in 3 proteins; Carbohydrate Esterases (CE) in 4 proteins; Auxiliary Activitys (AA) in 1 proteins; Carbohydrate-Binding Modules (CBM) in 13 proteins

GH3
  PSE305_16520c [CDO80778.1]
  PSE305_32580c [CDO82392.1]
GH13
  PSE305_22190c [CDO81347.1]
  PSE305_22090 [CDO81337.1]
  PSE305_22080 [CDO81336.1]
GH17+GT2
  PSE305_10830c [CDO80209.1]
GH18+CBM12
  PSE305_23890c [CDO81519.1]
GH19
  PSE305_39140c [CDO83050.1]
  PSE305_62730 [CDO85411.1]
GH23
  PSE305_41140 [CDO83250.1]
  PSE305_31090c [CDO82243.1]
  PSE305_32730 [CDO82407.1]
  PSE305_63800 [CDO85517.1]
GH23+CBM50+CBM50+CBM50
  PSE305_18400c [CDO80966.1]
GH37
  PSE305_25120 (short fragment) [CDO81644.1]
GH39
  PSE305_23230 [CDO81452.1]
GH50
  PSE305_09560 [CDO80082.1]
GH73
  PSE305_09970 [CDO80123.1]
GH77
  PSE305_22200c [CDO81348.1]
GH102
  PSE305_11440c (fragment) [CDO80270.1]
GH103
  PSE305_03920c [CDO79519.1]
  PSE305_43600 [CDO83496.1]
  PSE305_43680c [CDO83504.1]
  PSE305_10910 [CDO80217.1]
GH104
  PSE305_18150 [CDO80941.1]
GH166+CE21
  PSE305_33190c [CDO82453.1]
GH186
  PSE305_50110c (fragment) [CDO84147.1]
GHnc
  PSE305_02220c [CDO79348.1]
  PSE305_30280c [CDO82162.1]
  PSE305_23160 [CDO81445.1]
  PSE305_32140c [CDO82348.1]
  PSE305_43670c [CDO83503.1]
GT1
  PSE305_37630c [CDO82899.1]
GT2
  PSE305_09190 [CDO80045.1]
  PSE305_49310c [CDO84067.1]
  PSE305_50100c [CDO84146.1]
  PSE305_47400c [CDO83876.1]
  PSE305_38390 [CDO82975.1]
  PSE305_10460c [CDO80172.1]
  PSE305_23190 [CDO81448.1]
  PSE305_06020c [CDO79729.1]
  PSE305_10030 [CDO80129.1]
  PSE305_38260 [CDO82962.1]
GT4
  PSE305_23220 [CDO81451.1]
  PSE305_54470c [CDO84584.1]
  PSE305_34100c [CDO82544.1]
  PSE305_54460c [CDO84583.1]
  PSE305_54450c [CDO84582.1]
  PSE305_07290c [CDO79856.1]
  PSE305_23240 [CDO81453.1]
  PSE305_23250 [CDO81454.1]
  PSE305_34080c [CDO82542.1]
  PSE305_54530 [CDO84590.1]
  PSE305_33140c [CDO82448.1]
  PSE305_49350c [CDO84071.1]
  PSE305_34840c [CDO82619.1]
  PSE305_49410c [CDO84077.1]
  PSE305_54540 [CDO84591.1]
  PSE305_05290c [CDO79656.1]
GT5
  PSE305_22220c [CDO81350.1]
GT9
  PSE305_49430c [CDO84079.1]
  PSE305_49420c [CDO84078.1]
GT19
  PSE305_39870c [CDO83123.1]
GT28
  PSE305_04240 [CDO79551.1]
GT30
  PSE305_49180c (fragment) [CDO84054.1]
GT35
  PSE305_21990 [CDO81327.1]
GT51
  PSE305_45980c [CDO83734.1]
  PSE305_49780 [CDO84114.1]
  PSE305_60050c [CDO85142.1]
GT83
  PSE305_38420 [CDO82978.1]
  PSE305_47390c (fragment) [CDO83875.1]
GT104
  PSE305_30970c [CDO82231.1]
GT119
  PSE305_04230 [CDO79550.1]
  PSE305_43690c [CDO83505.1]
GT121
  PSE305_49300 [CDO84066.1]
GT133
  PSE305_34150c [CDO82549.1]
PL5
  PSE305_38320 [CDO82968.1]
PL7
  PSE305_10870 [CDO80213.1]
  PSE305_17150c [CDO80841.1]
CE4
  PSE305_14370c (fragment) [CDO80563.1]
CE9
  PSE305_41060 [CDO83242.1]
CE11
  PSE305_04300 [CDO79557.1]
AA10+CBM73
  PSE305_07400c [CDO79867.1]
CBM48+GH13
  PSE305_22170c [CDO81345.1]
  PSE305_22100 [CDO81338.1]
  PSE305_22210c [CDO81349.1]
CBM50
  PSE305_51590c [CDO84296.1]
  PSE305_55900 [CDO84727.1]
  PSE305_48730c [CDO84009.1]
  PSE305_39670c [CDO83103.1]
  PSE305_48500c [CDO83986.1]
CBMnc+CBM22
  PSE305_30160 [CDO82150.1]

Name of this entry: Pseudomonas aeruginosa PSE305.